Pathway: Other types of O-glycan biosynthesis - Brevibacterium sp. CS2
KEGG pathway bri00514
Organism: Brevibacterium sp. CS2 (Prokaryotes > Bacteria > Actinomycetota > Brevibacterium)
The steps and any description are KEGG's general ones. This genome's genes are matched to them by orthology.
Class: Metabolism > Glycan biosynthesis and metabolism

O-linked glycosylation is the attachment of monosaccharides to the hydroxyl groups of amino acids, mostly serine and threonine, and is found in eukaryotes, archaea and bacteria. O-glycans exhibit diverse types of modifications where the innermost monosaccharide is N-acetylgalactosamine (map00512), mannose in mammals (map00515), and others (this map) including N-acetylglucosamine, fucose, glucose, galactose, mannose in yeast and arabinose in plants.

Reactions:
* Dolichyl phosphate D-mannose + [Protein]-L-serine <=> Dolichyl phosphate + G13027 (R07620, EC 2.4.1.109). Catalysed by dolichyl-phosphate-mannose-protein mannosyltransferase: FDF13_06755.
